Organism: Melipona quadrifasciata. Proteins placed by automatic annotation (unreviewed entries).

Member: glycogen(starch) synthase (EC 2.4.1.11). Genes: WN51_02975 (A0A0N0BF19)
  [(1->4)-alpha-D-glucosyl](n) + UDP-alpha-D-glucose = [(1->4)-alpha-D-glucosyl](n+1) + UDP + H(+) [RHEA:18549]
Member: UTP--glucose-1-phosphate uridylyltransferase (EC 2.7.7.9). Genes: WN51_08281 (A0A0N0U2N8)
  alpha-D-glucose 1-phosphate + UTP + H(+) = UDP-alpha-D-glucose + diphosphate [RHEA:19889]

Pathway: glycogen biosynthesis (glycan biosynthesis) in Melipona quadrifasciata.
